One subsystem of EMBL GEMs Noviherbaspirillum humi U15, a genome-scale metabolic model of Noviherbaspirillum humi U15: 170 reactions and 78 genes (part 2 of 2).
The model file names no subsystems; reactions are grouped by the subsystem or pathway that their identifiers have in BiGG, VMH, KEGG or MetaCyc, so a group may be only a fragment of its pathway.

92. L-lactate reversible transport via proton symport (periplasm)
   H+ [periplasm] + L-Lactate [periplasm] <-> H+ [cytosol] + L-Lactate [cytosol]
   Genes: WP_089399016.1 or WP_089400211.1

93. D-Malate transport via proton symport (2 H) (periplasm)
   2 H+ [periplasm] + D-Malate [periplasm] -> 2 H+ [cytosol] + D-Malate [cytosol]
   Genes: WP_089399316.1

94. Malate transport via proton symport (2 H) (periplasm)
   2 H+ [periplasm] + L-Malate [periplasm] -> 2 H+ [cytosol] + L-Malate [cytosol]
   Genes: WP_089399316.1

95. Mannose-6-phosphate transport via phosphate antiport (periplasm)
   2 Phosphate [cytosol] + D-Mannose 6-phosphate [periplasm] -> D-Mannose 6-phosphate [cytosol] + 2 Phosphate [periplasm]

96. Melibiose transport in via antiport (periplasm)
   Melibiose [cytosol] + H+ [periplasm] -> H+ [cytosol] + Melibiose [periplasm]
   Genes: WP_089400026.1

97. Methanol reversible transport via diffusion (periplasm)
   Methanol [periplasm] <-> Methanol [cytosol]
   Genes: none (spontaneous)

98. Methanesulfonate transport via ABC system (periplasm)
   ATP [cytosol] + H2O [cytosol] + Methanesulfonate [periplasm] -> ADP [cytosol] + H+ [cytosol] + Methanesulfonate [cytosol] + Phosphate [cytosol]
   Genes: (WP_089398482.1 and WP_089399701.1 and WP_089399702.1) or (WP_089399075.1 and WP_089399076.1 and WP_089399078.1)

99. Nicotinic acid uptake (periplasm)
   Nicotinate [periplasm] -> Nicotinate [cytosol]

100. Ammonium transport out via K+ antiport (periplasm)
   Potassium [cytosol] + Ammonium [periplasm] -> Ammonium [cytosol] + Potassium [periplasm]
   Genes: WP_089398215.1

101. NMN transport via NMN glycohydrolase (periplasm), EC 3.2.2.14
   H2O [cytosol] + NMN [periplasm] -> H+ [cytosol] + Nicotinamide [cytosol] + Alpha-D-Ribose 5-phosphate [cytosol]

102. Nitrate transport via ABC system (periplasm), EC 3.6.3.26
   ATP [cytosol] + H2O [cytosol] + Nitrate [periplasm] -> ADP [cytosol] + H+ [cytosol] + Nitrate [cytosol] + Phosphate [cytosol]
   Genes: WP_089400824.1 and WP_089400826.1

103. Nitrate transport in via proton symport (periplasm)
   H+ [periplasm] + Nitrate [periplasm] -> H+ [cytosol] + Nitrate [cytosol]
   Genes: WP_089400568.1

104. Oxaloacetate transport via proton symport 2 H  periplasm
   2 H+ [periplasm] + Oxaloacetate [periplasm] -> 2 H+ [cytosol] + Oxaloacetate [cytosol]
   Genes: WP_089399316.1

105. Orotate transport via proton symport (2 H) (periplasm)
   2 H+ [periplasm] + Orotate [periplasm] -> 2 H+ [cytosol] + Orotate [cytosol]
   Genes: WP_089399316.1

106. Phosphatidate transport via ABC system (n-C12:0, periplasm)
   ATP [cytosol] + H2O [cytosol] + 1,2-didodecanoyl-sn-glycerol 3-phosphate [cytosol] -> ADP [cytosol] + H+ [cytosol] + Phosphate [cytosol] + 1,2-didodecanoyl-sn-glycerol 3-phosphate [periplasm]
   Genes: WP_089398522.1 or WP_089400695.1

107. Phosphatidate transport via ABC system (n-C14:0, periplasm)
   ATP [cytosol] + H2O [cytosol] + 1,2-ditetradecanoyl-sn-glycerol 3-phosphate [cytosol] -> ADP [cytosol] + H+ [cytosol] + Phosphate [cytosol] + 1,2-ditetradecanoyl-sn-glycerol 3-phosphate [periplasm]
   Genes: WP_089398522.1 or WP_089400695.1

108. Phosphatidate transport via ABC system (n-C14:1, periplasm)
   ATP [cytosol] + H2O [cytosol] + 1,2-ditetradec-7-enoyl-sn-glycerol 3-phosphate [cytosol] -> ADP [cytosol] + H+ [cytosol] + Phosphate [cytosol] + 1,2-ditetradec-7-enoyl-sn-glycerol 3-phosphate [periplasm]
   Genes: WP_089398522.1 or WP_089400695.1

109. Phosphatidate transport via ABC system (n-C16:0, periplasm)
   ATP [cytosol] + H2O [cytosol] + 1,2-dihexadecanoyl-sn-glycerol 3-phosphate [cytosol] -> ADP [cytosol] + H+ [cytosol] + Phosphate [cytosol] + 1,2-dihexadecanoyl-sn-glycerol 3-phosphate [periplasm]
   Genes: WP_089398522.1 or WP_089400695.1

110. Phosphatidate transport via ABC system (n-C16:1, periplasm)
   ATP [cytosol] + H2O [cytosol] + 1,2-dihexadec-9-enoyl-sn-glycerol 3-phosphate [cytosol] -> ADP [cytosol] + H+ [cytosol] + Phosphate [cytosol] + 1,2-dihexadec-9-enoyl-sn-glycerol 3-phosphate [periplasm]
   Genes: WP_089398522.1 or WP_089400695.1

111. Phosphatidate transport via ABC system (n-C18:0, periplasm)
   ATP [cytosol] + H2O [cytosol] + 1,2-dioctadecanoyl-sn-glycerol 3-phosphate [cytosol] -> ADP [cytosol] + H+ [cytosol] + Phosphate [cytosol] + 1,2-dioctadecanoyl-sn-glycerol 3-phosphate [periplasm]
   Genes: WP_089398522.1 or WP_089400695.1

112. Phosphatidate transport via ABC system (n-C18:1, periplasm)
   ATP [cytosol] + H2O [cytosol] + 1,2-dioctadec-11-enoyl-sn-glycerol 3-phosphate [cytosol] -> ADP [cytosol] + H+ [cytosol] + Phosphate [cytosol] + 1,2-dioctadec-11-enoyl-sn-glycerol 3-phosphate [periplasm]
   Genes: WP_089398522.1 or WP_089400695.1

113. Phenylacetaldehyde reversible transport via proton symport (periplasm)
   H+ [periplasm] + Phenylacetaldehyde [periplasm] <-> H+ [cytosol] + Phenylacetaldehyde [cytosol]

114. Phenylacetic acid transport via sodium symport MSF
   Sodium [periplasm] + Phenylacetic acid [periplasm] <-> Sodium [cytosol] + Phenylacetic acid [cytosol]

115. Phosphatidylethanolamine transport via ABC system (n-C12:0, periplasm)
   ATP [cytosol] + H2O [cytosol] + Phosphatidylethanolamine (didodecanoyl, n-C12:0) [cytosol] -> ADP [cytosol] + H+ [cytosol] + Phosphate [cytosol] + Phosphatidylethanolamine (didodecanoyl, n-C12:0) [periplasm]
   Genes: WP_089398522.1 or WP_089400695.1

116. Phosphatidylethanolamine transport via ABC system (n-C14:0, periplasm)
   ATP [cytosol] + H2O [cytosol] + Phosphatidylethanolamine (ditetradecanoyl, n-C14:0) [cytosol] -> ADP [cytosol] + H+ [cytosol] + Phosphate [cytosol] + Phosphatidylethanolamine (ditetradecanoyl, n-C14:0) [periplasm]
   Genes: WP_089398522.1 or WP_089400695.1

117. Phosphatidylethanolamine transport via ABC system (n-C14:1, periplasm)
   ATP [cytosol] + H2O [cytosol] + Phosphatidylethanolamine (ditetradec-7-enoyl, n-C14:1) [cytosol] -> ADP [cytosol] + H+ [cytosol] + Phosphate [cytosol] + Phosphatidylethanolamine (ditetradec-7-enoyl, n-C14:1) [periplasm]
   Genes: WP_089398522.1 or WP_089400695.1

118. Phosphatidylethanolamine transport via ABC system (n-C16:0, periplasm)
   ATP [cytosol] + H2O [cytosol] + Phosphatidylethanolamine (dihexadecanoyl, n-C16:0) [cytosol] -> ADP [cytosol] + H+ [cytosol] + Phosphate [cytosol] + Phosphatidylethanolamine (dihexadecanoyl, n-C16:0) [periplasm]
   Genes: WP_089398522.1 or WP_089400695.1

119. Phosphatidylethanolamine transport via ABC system (n-C16:1, periplasm)
   ATP [cytosol] + H2O [cytosol] + Phosphatidylethanolamine (dihexadec-9enoyl, n-C16:1) [cytosol] -> ADP [cytosol] + H+ [cytosol] + Phosphate [cytosol] + Phosphatidylethanolamine (dihexadec-9enoyl, n-C16:1) [periplasm]
   Genes: WP_089398522.1 or WP_089400695.1

120. Phosphatidylethanolamine transport via ABC system (n-C18:0, periplasm)
   ATP [cytosol] + H2O [cytosol] + Phosphatidylethanolamine (dioctadecanoyl, n-C18:0) [cytosol] -> ADP [cytosol] + H+ [cytosol] + Phosphate [cytosol] + Phosphatidylethanolamine (dioctadecanoyl, n-C18:0) [periplasm]
   Genes: WP_089398522.1 or WP_089400695.1

121. Phosphatidylethanolamine transport via ABC system (n-C18:1, periplasm)
   ATP [cytosol] + H2O [cytosol] + Phosphatidylethanolamine (dioctadec-11-enoyl, n-C18:1) [cytosol] -> ADP [cytosol] + H+ [cytosol] + Phosphate [cytosol] + Phosphatidylethanolamine (dioctadec-11-enoyl, n-C18:1) [periplasm]
   Genes: WP_089398522.1 or WP_089400695.1

122. Phosphatidylglycerol transport via ABC system (n-C12:0, periplasm)
   ATP [cytosol] + H2O [cytosol] + Phosphatidylglycerol (didodecanoyl, n-C12:0) [cytosol] -> ADP [cytosol] + H+ [cytosol] + Phosphate [cytosol] + Phosphatidylglycerol (didodecanoyl, n-C12:0) [periplasm]
   Genes: WP_089398522.1 or WP_089400695.1

123. Phosphatidylglycerol transport via ABC system (n-C14:0, periplasm)
   ATP [cytosol] + H2O [cytosol] + Phosphatidylglycerol (ditetradecanoyl, n-C14:0) [cytosol] -> ADP [cytosol] + H+ [cytosol] + Phosphate [cytosol] + Phosphatidylglycerol (ditetradecanoyl, n-C14:0) [periplasm]
   Genes: WP_089398522.1 or WP_089400695.1

124. Phosphatidylglycerol transport via ABC system (n-C14:1, periplasm)
   ATP [cytosol] + H2O [cytosol] + Phosphatidylglycerol (ditetradec-7-enoyl, n-C14:1) [cytosol] -> ADP [cytosol] + H+ [cytosol] + Phosphate [cytosol] + Phosphatidylglycerol (ditetradec-7-enoyl, n-C14:1) [periplasm]
   Genes: WP_089398522.1 or WP_089400695.1

125. Phosphatidylglycerol transport via ABC system (n-C16:0, periplasm)
   ATP [cytosol] + H2O [cytosol] + Phosphatidylglycerol (dihexadecanoyl, n-C16:0) [cytosol] -> ADP [cytosol] + H+ [cytosol] + Phosphate [cytosol] + Phosphatidylglycerol (dihexadecanoyl, n-C16:0) [periplasm]
   Genes: WP_089398522.1 or WP_089400695.1

126. Phosphatidylglycerol transport via ABC system (n-C16:1, periplasm)
   ATP [cytosol] + H2O [cytosol] + Phosphatidylglycerol (dihexadec-9-enoyl, n-C16:1) [cytosol] -> ADP [cytosol] + H+ [cytosol] + Phosphate [cytosol] + Phosphatidylglycerol (dihexadec-9-enoyl, n-C16:1) [periplasm]
   Genes: WP_089398522.1 or WP_089400695.1

127. Phosphatidylglycerol transport via ABC system (n-C18:0, periplasm)
   ATP [cytosol] + H2O [cytosol] + Phosphatidylglycerol (dioctadecanoyl, n-C18:0) [cytosol] -> ADP [cytosol] + H+ [cytosol] + Phosphate [cytosol] + Phosphatidylglycerol (dioctadecanoyl, n-C18:0) [periplasm]
   Genes: WP_089398522.1 or WP_089400695.1

128. Phosphatidylglycerol transport via ABC system (n-C18:1, periplasm)
   ATP [cytosol] + H2O [cytosol] + Phosphatidylglycerol (dioctadec-11-enoyl, n-C18:1) [cytosol] -> ADP [cytosol] + H+ [cytosol] + Phosphate [cytosol] + Phosphatidylglycerol (dioctadec-11-enoyl, n-C18:1) [periplasm]
   Genes: WP_089398522.1 or WP_089400695.1

129. Phosphatidylglycerophosphate transport via ABC system (n-C12:0, periplasm)
   ATP [cytosol] + H2O [cytosol] + Phosphatidylglycerophosphate (didodecanoyl, n-C12:0) [cytosol] -> ADP [cytosol] + H+ [cytosol] + Phosphate [cytosol] + Phosphatidylglycerophosphate (didodecanoyl, n-C12:0) [periplasm]
   Genes: WP_089398522.1 or WP_089400695.1

130. Phosphatidylglycerophosphate transport via ABC system (n-C14:0, periplasm)
   ATP [cytosol] + H2O [cytosol] + Phosphatidylglycerophosphate (ditetradecanoyl, n-C14:0) [cytosol] -> ADP [cytosol] + H+ [cytosol] + Phosphate [cytosol] + Phosphatidylglycerophosphate (ditetradecanoyl, n-C14:0) [periplasm]
   Genes: WP_089398522.1 or WP_089400695.1

131. Phosphatidylglycerophosphate transport via ABC system (n-C14:1, periplasm)
   ATP [cytosol] + H2O [cytosol] + Phosphatidylglycerophosphate (ditetradec-7-enoyl, n-C14:1) [cytosol] -> ADP [cytosol] + H+ [cytosol] + Phosphate [cytosol] + Phosphatidylglycerophosphate (ditetradec-7-enoyl, n-C14:1) [periplasm]
   Genes: WP_089398522.1 or WP_089400695.1

132. Phosphatidylglycerophosphate transport via ABC system (n-C16:0, periplasm)
   ATP [cytosol] + H2O [cytosol] + Phosphatidylglycerophosphate (dihexadecanoyl, n-C16:0) [cytosol] -> ADP [cytosol] + H+ [cytosol] + Phosphate [cytosol] + Phosphatidylglycerophosphate (dihexadecanoyl, n-C16:0) [periplasm]
   Genes: WP_089398522.1 or WP_089400695.1

133. Phosphatidylglycerophosphate transport via ABC system (n-C16:1, periplasm)
   ATP [cytosol] + H2O [cytosol] + Phosphatidylglycerophosphate (dihexadec-9-enoyl, n-C16:1) [cytosol] -> ADP [cytosol] + H+ [cytosol] + Phosphate [cytosol] + Phosphatidylglycerophosphate (dihexadec-9-enoyl, n-C16:1) [periplasm]
   Genes: WP_089398522.1 or WP_089400695.1

134. Phosphatidylglycerophosphate transport via ABC system (n-C18:0, periplasm)
   ATP [cytosol] + H2O [cytosol] + Phosphatidylglycerophosphate (dioctadecanoyl, n-C18:0) [cytosol] -> ADP [cytosol] + H+ [cytosol] + Phosphate [cytosol] + Phosphatidylglycerophosphate (dioctadecanoyl, n-C18:0) [periplasm]
   Genes: WP_089398522.1 or WP_089400695.1

135. Phosphatidylglycerophosphate transport via ABC system (n-C18:1, periplasm)
   ATP [cytosol] + H2O [cytosol] + Phosphatidylglycerophosphate (dioctadec-11-enoyl, n-C18:1) [cytosol] -> ADP [cytosol] + H+ [cytosol] + Phosphate [cytosol] + Phosphatidylglycerophosphate (dioctadec-11-enoyl, n-C18:1) [periplasm]
   Genes: WP_089398522.1 or WP_089400695.1

136. Pantothenate sodium symporter (periplasm)
   Sodium [periplasm] + (R)-Pantothenate [periplasm] -> Sodium [cytosol] + (R)-Pantothenate [cytosol]
   Genes: WP_089397719.1

137. Inorganic diphosphatase (one proton translocation) (periplasm), EC 3.6.1.1
   H2O [cytosol] + Diphosphate [cytosol] -> 2 Phosphate [cytosol] + H+ [periplasm]
   Genes: WP_089398256.1

138. H+/Propionate symporter (periplasm)
   H+ [periplasm] + Propionate (n-C3:0) [periplasm] -> H+ [cytosol] + Propionate (n-C3:0) [cytosol]
   Genes: WP_089398329.1

139. Na+/Propionate symporter (periplasm)
   Sodium [periplasm] + Propionate (n-C3:0) [periplasm] -> Sodium [cytosol] + Propionate (n-C3:0) [cytosol]
   Genes: WP_089398329.1

140. 3-phenylpropionate transport via proton symport, reversible (periplasm)
   H+ [periplasm] + Phenylpropanoate [periplasm] <-> H+ [cytosol] + Phenylpropanoate [cytosol]
   Genes: WP_089401022.1

141. L-Prolinylglycine (Pro-Gly) transport via ABC system (periplasm)
   ATP [cytosol] + H2O [cytosol] + L-Prolinylglycine [periplasm] -> ADP [cytosol] + H+ [cytosol] + Phosphate [cytosol] + L-Prolinylglycine [cytosol]

142. L-proline reversible transport via proton symport (periplasm)
   H+ [periplasm] + L-Proline [periplasm] <-> H+ [cytosol] + L-Proline [cytosol]
   Genes: WP_089399522.1

143. Putrescine transport via ABC system (periplasm), EC 3.6.3.31
   ATP [cytosol] + H2O [cytosol] + Putrescine [periplasm] -> ADP [cytosol] + H+ [cytosol] + Phosphate [cytosol] + Putrescine [cytosol]
   Genes: WP_089400084.1

144. Pyridoxamine import
   Pyridoxamine [periplasm] -> Pyridoxamine [cytosol]

145. Pyridoxine import
   Pyridoxine [periplasm] -> Pyridoxine [cytosol]

146. Pyruvate transport via sodium symport
   Sodium [periplasm] + Pyruvate [periplasm] -> Sodium [cytosol] + Pyruvate [cytosol]
   Genes: WP_089398329.1

147. Salmochelin S4 transport via ABC system periplasm
   ATP [cytosol] + H2O [cytosol] + Salmochelin-S4 [cytosol] -> ADP [cytosol] + H+ [cytosol] + Phosphate [cytosol] + Salmochelin-S4 [periplasm]
   Genes: WP_089399720.1

148. Shikimate transport in via proton symport (periplasm)
   H+ [periplasm] + Shikimate [periplasm] -> H+ [cytosol] + Shikimate [cytosol]
   Genes: WP_089399522.1

149. Sulfite transport via ABC system (periplasm)
   ATP [cytosol] + H2O [cytosol] + Sulfite [periplasm] -> ADP [cytosol] + H+ [cytosol] + Phosphate [cytosol] + Sulfite [cytosol]
   Genes: WP_089399221.1 and WP_089399222.1 and WP_089399223.1 and WP_089399224.1

150. Sulfoacetate transport via ABC system (periplasm)
   ATP [cytosol] + H2O [cytosol] + Sulfoacetate [periplasm] -> ADP [cytosol] + H+ [cytosol] + Phosphate [cytosol] + Sulfoacetate [cytosol]
   Genes: WP_089398482.1 and WP_089399701.1 and WP_089399702.1

151. T4HCINNM transport via diffusion  periplasm
   Trans 4 Hydroxycinnamate [periplasm] <-> Trans 4 Hydroxycinnamate [cytosol]

152. Taurine transport via ABC system (periplasm), EC 3.6.3.36
   ATP [cytosol] + H2O [cytosol] + Taurine [periplasm] -> ADP [cytosol] + H+ [cytosol] + Phosphate [cytosol] + Taurine [cytosol]
   Genes: (WP_089398482.1 and WP_089399701.1 and WP_089399702.1) or (WP_089399075.1 and WP_089399076.1 and WP_089399078.1)

153. L-threonine transport via ABC system (periplasm)
   ATP [cytosol] + H2O [cytosol] + L-Threonine [periplasm] -> ADP [cytosol] + H+ [cytosol] + Phosphate [cytosol] + L-Threonine [cytosol]
   Genes: (WP_089397639.1 and WP_089398238.1 and WP_089398239.1 and WP_089398240.1 and WP_089400502.1) or (WP_089398238.1 and WP_089398239.1 and WP_089398240.1 and WP_089399331.1 and WP_089400502.1) or (WP_089398238.1 and WP_089398239.1 and WP_089398240.1 and WP_089400233.1 and WP_089400717.1) or (WP_089398238.1 and WP_089398239.1 and WP_089399331.1 and WP_089400502.1 and WP_089401517.1) or (WP_089398238.1 and WP_089398239.1 and WP_089400233.1 and WP_089401378.1 and WP_089401517.1)

154. Toluene transport via diffusion
   Toluene [periplasm] <-> Toluene [cytosol]

155. Uracil transport in via proton symport (periplasm)
   H+ [periplasm] + Uracil [periplasm] -> H+ [cytosol] + Uracil [cytosol]
   Genes: WP_089398704.1

156. L-valine transport via ABC system (periplasm)
   ATP [cytosol] + H2O [cytosol] + L-Valine [periplasm] -> ADP [cytosol] + H+ [cytosol] + Phosphate [cytosol] + L-Valine [cytosol]
   Genes: (WP_089397293.1 and WP_089398239.1 and WP_089398240.1 and WP_089399059.1 and WP_089400233.1) or (WP_089397639.1 and WP_089398238.1 and WP_089398239.1 and WP_089398240.1 and WP_089400502.1) or (WP_089398238.1 and WP_089398239.1 and WP_089398240.1 and WP_089399331.1 and WP_089400502.1) or (WP_089398238.1 and WP_089398239.1 and WP_089398240.1 and WP_089400233.1 and WP_089400717.1) or (WP_089398238.1 and WP_089398239.1 and WP_089399331.1 and WP_089400502.1 and WP_089401517.1) or (WP_089398238.1 and WP_089398239.1 and WP_089400233.1 and WP_089401378.1 and WP_089401517.1) or (WP_089398238.1 and WP_089400736.1 and WP_089400738.1 and WP_089400742.1 and WP_089401776.1)

157. Xanthosine transport via proton symport (periplasm)
   H+ [periplasm] + Xanthosine [periplasm] <-> H+ [cytosol] + Xanthosine [cytosol]

158. L-xylulose transport in via proton symport (periplasm)
   H+ [periplasm] + L-Xylulose [periplasm] -> H+ [cytosol] + L-Xylulose [cytosol]
   Genes: WP_089399740.1 and WP_089399741.1 and WP_089399744.1

159. L-arabinose transport via proton symport (periplasm)
   L-Arabinose [periplasm] + H+ [periplasm] <-> L-Arabinose [cytosol] + H+ [cytosol]
   Genes: WP_089397253.1

160. L-arabinose transport via proton antiport (periplasm)
   L-Arabinose [cytosol] + H+ [periplasm] -> H+ [cytosol] + L-Arabinose [periplasm]
   Genes: WP_089400026.1

161. Arsenate reversible transport via symport (periplasm)
   H+ [periplasm] + Arsenate [periplasm] <-> Arsenate [cytosol] + H+ [cytosol]
   Genes: WP_089397941.1

162. Arsenate transporter via sodium antiport (periplasm)
   Arsenate [cytosol] + Sodium [periplasm] -> Sodium [cytosol] + Arsenate [periplasm]
   Genes: WP_089399178.1

163. Lysine/Cadaverine antiporter (periplasm)
   1,5-Diaminopentane [cytosol] + H+ [periplasm] + L-Lysine [periplasm] -> H+ [cytosol] + L-Lysine [cytosol] + 1,5-Diaminopentane [periplasm]

164. L-lysine transport out via proton antiport (cytoplasm to periplasm)
   L-Lysine [cytosol] + H+ [periplasm] -> H+ [cytosol] + L-Lysine [periplasm]
   Genes: WP_089399690.1

165. Chromate transport via ABC system (periplasm)
   ATP [cytosol] + H2O [cytosol] + Chromate [periplasm] -> ADP [cytosol] + H+ [cytosol] + Phosphate [cytosol] + Chromate [cytosol]
   Genes: WP_089399221.1 and WP_089399222.1 and WP_089399223.1 and WP_089399224.1

166. Chromate transport out via proton antiport (cytoplasm to periplasm)
   H+ [periplasm] + Chromate [cytosol] -> H+ [cytosol] + Chromate [periplasm]
   Genes: WP_089397645.1 and WP_089399405.1

167. D-arabinose transport via proton symport (periplasm)
   H+ [periplasm] + D Arabinose [periplasm] -> H+ [cytosol] + D Arabinose [cytosol]
   Genes: WP_089397253.1

168. D-arabinose transport via proton antiport (periplasm)
   H+ [periplasm] + D Arabinose [cytosol] -> H+ [cytosol] + D Arabinose [periplasm]
   Genes: WP_089400026.1 or WP_089400686.1

169. Succinate transport via proton symport (2 H) (periplasm)
   2 H+ [periplasm] + Succinate [periplasm] -> 2 H+ [cytosol] + Succinate [cytosol]
   Genes: WP_089399316.1

170. Tartrate/succinate antiporter (periplasm)
   Succinate [cytosol] + L-tartrate [periplasm] <-> L-tartrate [cytosol] + Succinate [periplasm]

Subsystem: Transport, Inner Membrane